Isoleucine, leucine, valine biosynthesis in Flavonifractor plautii YL31

Genome GCF_001688625.2 (Clostridia); 10 of 11 orthologous groups present.

- IlvA, Threonine deaminase (COG1171; EC 4.3.1.19): A4U99_RS05415 (WP_065534290.1, 406 aa), A4U99_RS15195 (WP_065535330.1, 404 aa)
  L-threonine = 2-oxobutanoate + NH4(+)
- IlvB, Acetolactate synthase large subunit (COG0028; EC 2.2.1.6): A4U99_RS13445 (WP_009259283.1, 569 aa)
  2 pyruvate + H(+) = (2S)-2-acetolactate + CO2
- IlvH, Acetolactate synthase small subunit (COG0440; EC 2.2.1.6): A4U99_RS13450 (WP_007489462.1, 185 aa)
  2 pyruvate + H(+) = (2S)-2-acetolactate + CO2
- IlvC, Ketol-acid reductoisomerase (COG0059; EC 1.1.1.86): A4U99_RS13460 (WP_009259285.1, 339 aa)
  (1) (2R)-2,3-dihydroxy-3-methylbutanoate + NADP(+) = (2S)-2-acetolactate + NADPH + H(+). (2) (2R,3R)-2,3-dihydroxy-3-methylpentanoate + NADP(+) = (S)-2-ethyl-2-hydroxy-3-oxobutanoate + NADPH + H(+)
- IlvD, Dihydroxyacid dehydratase (COG0129; EC 4.2.1.9): A4U99_RS00720 (WP_250644825.1, 371 aa), A4U99_RS05455 (WP_065534297.1, 553 aa), A4U99_RS15990 (WP_065535418.1, 570 aa), A4U99_RS19670 (WP_250644824.1, 190 aa)
  (2R)-2,3-dihydroxy-3-methylbutanoate = 3-methyl-2-oxobutanoate + H2O
- LeuA, Isopropylmalate synthase (COG0119; EC 2.3.3.13): A4U99_RS07075 (WP_065534476.1, 308 aa), A4U99_RS08340 (WP_065534600.1, 563 aa), A4U99_RS15930 (WP_065535410.1, 341 aa), A4U99_RS16190 (WP_065535437.1, 327 aa)
  3-methyl-2-oxobutanoate + acetyl-CoA + H2O = (2S)-2-isopropylmalate + CoA + H(+)
- LeuC, 3-isopropylmalate dehydratase large subunit (COG0065; EC 4.2.1.33): A4U99_RS09445 (WP_065534717.1, 419 aa)
  (2R,3S)-3-isopropylmalate = (2S)-2-isopropylmalate
- LeuD, 3-isopropylmalate dehydratase small subunit (COG0066; EC 4.2.1.33): A4U99_RS09450 (WP_065534718.1, 161 aa)
  (2R,3S)-3-isopropylmalate = (2S)-2-isopropylmalate
- IlvE, Branched-chain amino acid aminotransferase (COG0115; EC 2.6.1.42): A4U99_RS00855 (WP_065533782.1, 354 aa)
  L-leucine + 2-oxoglutarate = 4-methyl-2-oxopentanoate + L-glutamate
- AspB, Alanine aminotransferase (COG0436; EC 2.6.1.2): A4U99_RS02915 (WP_009258618.1, 407 aa), A4U99_RS09475 (WP_081032388.1, 396 aa), A4U99_RS14140 (WP_065535205.1, 395 aa)
  L-alanine + 2-oxoglutarate = pyruvate + L-glutamate
Not found in this genome: TyrB (COG1448)
